Glycogen biosynthesis in Hydrococcus rivularis NIES-593

Class: Glycan biosynthesis. Proteins placed by automatic annotation (unreviewed entries).

Member: glucose-1-phosphate adenylyltransferase (EC 2.7.7.27). Genes: glgC (NIES593_12380, A0A1U7HG71)
  alpha-D-glucose 1-phosphate + ATP + H(+) = ADP-alpha-D-glucose + diphosphate [RHEA:12120]
Member: starch synthase (EC 2.4.1.21). Genes: glgA (NIES593_11545, A0A1U7HGP3), glgA (NIES593_09605, A0A1U7HIR0)
  [(1->4)-alpha-D-glucosyl](n) + ADP-alpha-D-glucose = [(1->4)-alpha-D-glucosyl](n+1) + ADP + H(+) [RHEA:18189]
Other members. Genes: glgB (NIES593_03290, A0A1U7HR92)
